A KEGG organism pathway
Organism: Thalassotalea psychrophila (Prokaryotes > Bacteria > other Gammaproteobacteria > Thalassotalea)
Genes are placed on KEGG's reference pathway by orthology. The organism may not use every step.
Only part of this genome's gene assignments is listed here.

Reaction sequence 1:
Step 1: D-Galactose <=> alpha-D-Galactose (R10619, EC 5.1.3.3). Catalysed by aldose 1-epimerase: RGQ13_16895.
Step 2: alpha-D-Galactose => alpha-D-Galactose 1-phosphate. ATP + alpha-D-Galactose <=> ADP + alpha-D-Galactose 1-phosphate (R01092, EC 2.7.1.6). Catalysed by galactokinase: galK (RGQ13_16910).
Step 3: alpha-D-Galactose 1-phosphate + UDP-glucose <=> UDP-alpha-D-galactose + D-Glucose 1-phosphate. UDP-glucose + alpha-D-Galactose 1-phosphate <=> D-Glucose 1-phosphate + UDP-alpha-D-galactose (R00955, EC 2.7.7.12). Catalysed by UDPglucose--hexose-1-phosphate uridylyltransferase: RGQ13_16915.
Step 4: UDP-alpha-D-galactose <=> UDP-glucose. UDP-glucose <=> UDP-alpha-D-galactose (R00291, EC 5.1.3.2). Catalysed by UDP-glucose 4-epimerase: galE (RGQ13_14270), galE (RGQ13_16900).

Further reactions:
* D-Tagatose 6-phosphate <=> D-Tagatose 1,6-bisphosphate. D-Tagatose 6-phosphate + ATP <=> D-Tagatose 1,6-bisphosphate + ADP (R03236, EC 2.7.1.11). Catalysed by 6-phosphofructokinase 1: RGQ13_09975.
* D-Tagatose 6-phosphate <=> D-Tagatose 1,6-bisphosphate. CTP + D-Tagatose 6-phosphate <=> CDP + D-Tagatose 1,6-bisphosphate (R03237, EC 2.7.1.11). Catalysed by 6-phosphofructokinase 1: RGQ13_09975.
* D-Tagatose 6-phosphate <=> D-Tagatose 1,6-bisphosphate. UTP + D-Tagatose 6-phosphate <=> UDP + D-Tagatose 1,6-bisphosphate (R03238, EC 2.7.1.11). Catalysed by 6-phosphofructokinase 1: RGQ13_09975.
* D-Tagatose 6-phosphate <=> D-Tagatose 1,6-bisphosphate. ITP + D-Tagatose 6-phosphate <=> IDP + D-Tagatose 1,6-bisphosphate (R03239, EC 2.7.1.11). Catalysed by 6-phosphofructokinase 1: RGQ13_09975.
* Lactose => alpha-D-Glucose + D-Galactose. Lactose + H2O <=> alpha-D-Glucose + D-Galactose (R01678, EC 3.2.1.23). Catalysed by beta-galactosidase: RGQ13_04385.
* alpha-D-Glucose <=> alpha-D-Glucose 6-phosphate. ATP + alpha-D-Glucose <=> ADP + alpha-D-Glucose 6-phosphate (R01786, EC 2.7.1.2). Catalysed by glucokinase: RGQ13_10005.
* Galactan => D-Galactose. Galactan + H2O <=> D-Galactose + Galactan (R01105, EC 3.2.1.23). Catalysed by beta-galactosidase: RGQ13_04385.
* Sucrose => D-Glucose + D-Fructose. Sucrose + H2O <=> D-Fructose + D-Glucose (R00801, EC 3.2.1.20). Catalysed by alpha-glucosidase: RGQ13_19565.
* D-Glucose 1-phosphate <=> UDP-glucose. UTP + D-Glucose 1-phosphate <=> Diphosphate + UDP-glucose (R00289, EC 2.7.7.9). Catalysed by UTP--glucose-1-phosphate uridylyltransferase: galU (RGQ13_05950).
* D-Glucose 1-phosphate <=> alpha-D-Glucose 6-phosphate (R00959, EC 5.4.2.2). Catalysed by phosphoglucomutase: pgm (RGQ13_11145).

Name of this pathway: Galactose metabolism - Thalassotalea psychrophila
KEGG pathway tpsy00052
Class: Metabolism > Carbohydrate metabolism

Modules complete in this genome:
* Galactose degradation, Leloir pathway, galactose => alpha-D-glucose-1P (M00632)
* UDP-Gal biosynthesis, Gal => UDP-Gal (M00554)
